A KEGG organism pathway
Organism: Stakelama saccharophila (Prokaryotes > Bacteria > Alphaproteobacteria > Stakelama)
Derived from the reference map by orthology, which does not show that the pathway is active here.
Only part of this genome's gene assignments is listed here.

## Genes
* ligA (RPR59_03440): DNA ligase (NAD+) [K01972; EC 6.5.1.2]
* dnaE (RPR59_08210): DNA polymerase III subunit alpha [K02337; EC 2.7.7.7]
* dnaN (RPR59_02590): DNA polymerase III subunit beta [K02338; EC 2.7.7.7]
* holA (RPR59_01775): DNA polymerase III subunit delta [K02340; EC 2.7.7.7]
* dnaQ (RPR59_01690): DNA polymerase III subunit epsilon [K02342; EC 2.7.7.7]
* RPR59_09935: DNA polymerase III subunit gamma/tau [K02343; EC 2.7.7.7]
* ssb (RPR59_00280): single-strand DNA-binding protein [K03111]
* mutS (RPR59_03500): DNA mismatch repair protein MutS [K03555]
* mutL (RPR59_08080): DNA mismatch repair protein MutL [K03572]
* xseA (RPR59_05320): exodeoxyribonuclease VII large subunit [K03601; EC 3.1.11.6]
* RPR59_06815: UvrD-helicase domain-containing protein [K03657; EC 5.6.2.4]
* recJ (RPR59_04840): single-stranded-DNA-specific exonuclease [K07462; EC 3.1.-.-]

Name of this pathway: Mismatch repair - Stakelama saccharophila
KEGG pathway ssaa03430
Class: Genetic Information Processing > Replication and repair
